Pathway: Fanconi anemia pathway - Pteropus vampyrus (large flying fox)
KEGG pathway pvp03460
Organism: Pteropus vampyrus (large flying fox) (Eukaryotes > Animals > Mammals > Chiroptera)
Derived from the reference map by orthology, which does not show that the pathway is active here.
Class: Genetic Information Processing > Replication and repair

The Fanconi anemia pathway is required for the efficient repair of damaged DNA, especially interstrand cross-links (ICLs). DNA ICL is directly recognized by FANCM and associated proteins, that recruit the FA core complex. The FA core complex monoubiquitinates FANCD2 and FANCI. The monoubiquitinated FANCD2/FANCI becomes an active form and interacts with a series of DNA repair proteins and facilitates downstream repair pathways. Fanconi anemia is caused by mutations in one of at least 13 FA genes and is characterized by congenital growth abnormalities, bone marrow failure and cancer predisposition.

Interactions and regulation (reference wiring, genes placed by orthology):
* Key: -> activation, -| inhibition, => induced expression, =| repressed expression, --- binding, -+- dissociation, ..> indirect effect, -/- lost interaction, ... state change.
* The complex of ATRIP + ATR phosphorylates FANCA, FANCG and FANCI
* the complex of USP1 + WDR48 -| FANCL
* FAAP24 --- TELO2
* TELO2 -> ATR
* ATR phosphorylates BRCA1
* The complex of FANCG + FANCL + FAAP100 + FANCA + FANCB/105293811 [FANCB] + UBE2T + CENPS + FANCC + FAAP24 + HES1 + FANCE + FANCF ubiquitinates FANCI and FANCD2
* FANCD2 -> BRCA2; 111731224 [FAN1]
* BRCA2 -> RAD51
* 111731224 [FAN1] -> the complex of MLH1 + PMS2
* the complex of BLM + RMI1 + TOP3B/TOP3A --- RPA1 group (RPA1, RPA2, RPA3, RPA4, 105288711 [RFA2])
* BRIP1 --- the complex of PALB2 + BRCA2
* BRIP1 -> the complex of MLH1 + PMS2
* the complex of PALB2 + BRCA2 -> RAD51C

Genes:
* REV3L (105295225): DNA polymerase zeta catalytic subunit isoform X1 [K02350; EC 2.7.7.7]
* TOP3B (105289329): DNA topoisomerase 3-beta-1 [K03165; EC 5.6.2.1]
* TOP3A (105291320): DNA topoisomerase 3-alpha isoform X1 [K03165; EC 5.6.2.1]
* POLH (105288480): DNA polymerase eta isoform X1 [K03509; EC 2.7.7.7]
* POLI (105292272): DNA polymerase iota isoform X1 [K03510; EC 2.7.7.7]
* POLK (105302177): DNA polymerase kappa isoform X1 [K03511; EC 2.7.7.7]
* REV1 (105308030): DNA repair protein REV1 [K03515; EC 2.7.7.-]
* RAD51 (105288638): DNA repair protein RAD51 homolog 1 [K04482]
* HES1 (105306395): transcription factor HES-1 [K06054]
* ATR (105294975): serine/threonine-protein kinase ATR isoform X1 [K06640; EC 2.7.11.1]
* RPA1 (105291850): replication protein A 70 kDa DNA-binding subunit isoform X1 [K07466]
* MLH1 (105288725): DNA mismatch repair protein Mlh1 [K08734]
* BRCA2 (105302449): LOW QUALITY PROTEIN: breast cancer type 2 susceptibility protein [K08775]
* MUS81 (105297918): crossover junction endonuclease MUS81 [K08991; EC 3.1.22.-]
* SLX4 (105303102): structure-specific endonuclease subunit SLX4 (BTB/POZ domain-containing protein 12) [K10484]
* BRCA1 (105306256): breast cancer type 1 susceptibility protein isoform X1 [K10605; EC 2.3.2.27]
* FANCL (105294645): E3 ubiquitin-protein ligase FANCL [K10606; EC 2.3.2.27]
* 105288711: replication factor A2 [K10739]
* RPA2 (105290689): replication protein A 32 kDa subunit [K10739]
* RPA3 (105294089): replication protein A 14 kDa subunit isoform X1 [K10740]
* RPA4 (111746329): LOW QUALITY PROTEIN: replication protein A 30 kDa subunit [K10741]
* ERCC4 (105290938): DNA excision repair protein ERCC-4 [K10848; EC 3.1.-.-]
* ERCC1 (105297344): DNA excision repair protein ERCC-1 [K10849]
* PMS2 (105294579): DNA mismatch repair protein PMS2 [K10858]
* RAD51C (105302117): RAD51-like protein 2 [K10870]
* EME2 (105303311): crossover junction endonuclease EME2 [K10883]
* FANCA (105304838): fanconi anemia group A protein [K10888]
* 105293811: fanconi anemia group B protein [K10889]
* FANCB (105293991): fanconi anemia group B protein [K10889]
* FANCC (105306916): fanconi anemia group C protein [K10890]
* FANCD2 (105299082): fanconi anemia group D2 protein [K10891]
* FANCE (105301025): fanconi anemia group E protein [K10892]
* FANCF (105293732): fanconi anemia group F protein [K10893]
* FANCG (105306447): fanconi anemia group G protein [K10894]
* FANCI (105305189): fanconi anemia group I protein [K10895]
* PALB2 (105301668): partner and localizer of BRCA2 [K10897]
* FAAP24 (105299894): fanconi anemia-associated protein [K10898]
* BLM (105302896): Bloom syndrome protein [K10901; EC 5.6.2.4]
* ATRIP (105302359): ATR interacting protein [K10905]
* RMI1 (105300038): RecQ-mediated genome instability protein 1 [K10990]
* FAAP100 (105301178): fanconi anemia core complex 100 kDa subunit [K10993]
* TELO2 (105303305): telomere length regulation protein TEL2 homolog isoform X1 [K11137]
* CENPS (105294382): centromere protein S [K11511]
* USP1 (105298349): ubiquitin carboxyl-terminal hydrolase 1 isoform X1 [K11832; EC 3.4.19.12]
* UBE2T (105296911): ubiquitin-conjugating enzyme E2 T isoform X2 [K13960; EC 2.3.2.23]
* SLX1A (105304569): structure-specific endonuclease subunit SLX1 [K15078; EC 3.6.1.-]
* WDR48 (105296554): WD repeat-containing protein 48 [K15361]
* BRIP1 (105302095): Fanconi anemia group J protein [K15362; EC 5.6.2.3]
* 111731224: fanconi-associated nuclease 1-like isoform X1 [K15363; EC 3.1.21.-, 3.1.4.1]
* POLN (105301872): DNA polymerase nu [K16618; EC 2.7.7.7]
